Organism: Maritalea mobilis. Proteins placed by automatic annotation (unreviewed entries).

Sub-pathway: (R)-lactate from methylglyoxal
Step 2 of 2: hydroxyacylglutathione hydrolase (EC 3.1.2.6). Genes: gloB (ATL17_2692, A0A4R6VGA9)
  an S-(2-hydroxyacyl)glutathione + H2O = a 2-hydroxy carboxylate + glutathione + H(+) [RHEA:21864]

Pathway: methylglyoxal degradation (secondary metabolite metabolism) in Maritalea mobilis.
